EMBL GEMs Desulfocarbo indianensis SCBM, a genome-scale metabolic model of Desulfocarbo indianensis SCBM: subsystems with one or two reactions
The model file names no subsystems; reactions are grouped by the subsystem or pathway that their identifiers have in BiGG, VMH, KEGG or MetaCyc, so a group may be only a fragment of its pathway.

PHAs Metabolism
1. 3 Hydroxyacyl ACPCoA Transacylase (3HAACOAT120)
   (R)-3-Hydroxydodecanoyl-[acyl-carrier protein] + CoA ⇌ Acyl carrier protein + (R)-3-Hydroxydodecanoyl-CoA  (cytosol)
2. R  Hydroxyacyl CoANADP oxidoreductase (RHACOAR120)
   3-Oxododecanoyl-CoA + H+ + NADPH ⇌ NADP+ + (R)-3-Hydroxydodecanoyl-CoA  (cytosol)
   Genes: WP_049675809.1

Benzoate degradation
1. 3-oxoadipyl-CoA thiolase (3OXCOAT), EC 2.3.1.174
   CoA + 3-Oxoadipyl-CoA → Acetyl-CoA + Succinyl-CoA  (cytosol)
   Genes: WP_049674495.1 or WP_049676627.1

Tyrosine metabolism
1. 4 carboxy 2 hydroxymuconate 6 semialdehyde dehydrogenase (4C2HM6SADH), EC 1.2.1.60
   H2O + NAD+ + 2-Hydroxy-5-carboxymethylmuconate-Semialdehyde → 2 H+ + NADH + 5-Carboxymethyl-2-hydroxymuconate  (cytosol)
2. 2-hydroxyhepta-2,4-diene-1,7-dioate isomerase (HHDDI)
   2-Hydroxyhepta-2-4-dienedioate ⇌ 2-Oxohept-3-ene-1,7-dioate  (cytosol)
   Genes: WP_049677472.1 or WP_053111469.1

Aminosugars metabolism
1. Phosphoacetylglucosamine mutase (ACGAMPM), EC 5.4.2.3
   N-Acetyl-D-glucosamine 6-phosphate ⇌ N-Acetyl-D-glucosamine 1-phosphate  (cytosol)

Riboflavin metabolism
1. ACP1 FMN (ACP1_FMN), EC 3.1.3.2
   FMN + H2O → Phosphate + Riboflavin  (cytosol)
   Genes: WP_049674064.1

Alternate Carbon, Butanediol Metabolism
1. Acetoin dehydrogenase (ACTD2)
   CoA + NAD+ + R Acetoin → Acetaldehyde + Acetyl-CoA + H+ + NADH  (cytosol)
   Genes: WP_049673317.1 and WP_049674209.1 and WP_082205251.1

Nucleotides and nucleic acids
1. Deoxycytidine kinase (ADADir), EC 2.7.1.145, 2.7.1.213, 2.7.1.74
   ATP + Deoxycytidine → ADP + DCMP + H+  (cytosol)
2. Uricase (URIC), EC 1.7.3.3
   2 H2O + O2 + Urate → Allantoin + CO2 + Hydrogen peroxide  (cytosol)

Nucleotides
1. Adenylate kinase (d form) (ADKd)
   DAMP + DATP ⇌ 2 DADP  (cytosol)
   Genes: WP_049677079.1
2. Sulfate adenylyltransferase (SADT), EC 2.7.7.4
   ATP + H+ + Sulfate → Adenosine 5'-phosphosulfate + Diphosphate  (cytosol)
   Genes: WP_049673375.1

Purine synthesis
1. Adenosine kinase (ADNK3)
   Adenosine + GTP → AMP + GDP + H+  (cytosol)
   Genes: WP_049673774.1
2. Adenosine kinase (ADNK4)
   Adenosine + DGTP → AMP + DGDP + H+  (cytosol)
   Genes: WP_049673774.1

Stickland Reaction
1. D-alanine transaminase (ALATA_D), EC 2.6.1.21
   2-Oxoglutarate + D-Alanine ⇌ D-Glutamate + Pyruvate  (cytosol)

Glycerolipid metabolism
1. Alcohol dehydrogenase  glycerol  NADP (ALCD19y), EC 1.1.1.72
   D-Glyceraldehyde + H+ + NADPH → Glycerol + NADP+  (cytosol)
   Genes: WP_082205436.1

Redox Metabolism
1. Aldehyde dehydrogenase  formaldehyde  NAD (ALDD1), EC 1.2.1.46
   Formaldehyde + H2O + NAD+ → Formate + 2 H+ + NADH  (cytosol)
   Genes: WP_049674891.1

Tryptophan metabolism
1. Aldehyde dehydrogenase (indole-3-acetaldehyde, NAD) (ALDD20x), EC 1.2.1.3
   H2O + NAD+ + Indole 3 acetaldehyde → 2 H+ + NADH + Indole 3 acetate  (cytosol)
2. Tryptophan transaminase (TRPTA), EC 2.6.1.27
   2-Oxoglutarate + L-Tryptophan ⇌ L-Glutamate + Indolepyruvate  (cytosol)
   Genes: WP_049674469.1 or WP_049674477.1 or WP_049676248.1

Butanoate metabolism
1. R R  butanediol dehydrogenase (BTDD_RR), EC 1.1.1.4
   NAD+ + R R 2 3 Butanediol ⇌ H+ + NADH + R Acetoin  (cytosol)
   Genes: WP_049676334.1
2. HCO3 equilibration reaction (HCO3E), EC 4.2.1.1
   CO2 + H2O ⇌ H+ + Bicarbonate  (cytosol)
   Genes: WP_049674177.1 (can also be spontaneous)

Glycine, serine and threonine metabolism
1. L-cysteine (CYS), EC 4.2.1.22
   Hydrogen sulfide + L-Serine → L-Cysteine + H2O  (cytosol)
   Genes: WP_049676713.1

Pyrimidine metabolism
1. DCMP deaminase (DCMPDA), EC 3.5.4.12
   DCMP + H+ + H2O ⇌ DUMP + Ammonium  (cytosol)
   Genes: WP_049675945.1
2. Pyruvate kinase(5) (PYK5), EC 2.7.1.40
   H+ + IDP + Phosphoenolpyruvate → ITP + Pyruvate  (cytosol)
   Genes: WP_049676280.1

Secondary transporters
1. 2-dehydro-3-deoxy-D-gluconate transport via proton symport, reversible (DDGLCNt2r)
   2-Dehydro-3-deoxy-D-gluconate [extracellular space] + H+ [extracellular space] ⇌ 2-Dehydro-3-deoxy-D-gluconate [cytosol] + H+ [cytosol]
2. D sorbitol transport in via proton symport (SBTt2)
   H+ [extracellular space] + D-Sorbitol [extracellular space] → H+ [cytosol] + D-Sorbitol [cytosol]

Pyrimidine catabolism
1. Dihydrouracil dehydrogenase (NADP) (DURAD), EC 1.3.1.2
   5,6-dihydrouracil + NADP+ ⇌ H+ + NADPH + Uracil  (cytosol)
   Genes: WP_049676500.1 or WP_049676581.1

Glyoxylate Metabolism
1. Glycolate dehydrogenase (NAD) (GLYCLTDx), EC 1.1.1.79
   Glyoxylate + H+ + NADH → Glycolate + NAD+  (cytosol)
   Genes: WP_049675394.1 or WP_049677560.1
2. Glycolate dehydrogenase (NADP) (GLYCLTDy), EC 1.1.1.79
   Glyoxylate + H+ + NADPH → Glycolate + NADP+  (cytosol)
   Genes: WP_049675394.1 or WP_049677560.1

Glyoxylate and dicarboxylate metabolism
1. Glycolate oxidase (GLYCTO1), EC 1.1.3.15
   Glycolate + O2 → Glyoxylate + Hydrogen peroxide  (cytosol)
   Genes: WP_049674551.1

Glutathione metabolism
1. Glutathione peridoxase (GTHPi), EC 1.11.1.9
   2 Reduced glutathione + Hydrogen peroxide → Oxidized glutathione + 2 H2O  (cytosol)
   Genes: WP_049675132.1

Terpenoid backbone biosynthesis
1. Hydroxymethylglutaryl-CoA lyase (HMGL), EC 4.1.3.4
   Hydroxymethylglutaryl CoA → Acetoacetate + Acetyl-CoA  (cytosol)
   Genes: WP_049674792.1 or WP_049677457.1

Citrate cycle (TCA cycle)
1. Isocitrate dehydrogenase (NAD) (ICDHx), EC 1.1.1.41
   Isocitrate + NAD+ ⇌ 2-Oxoglutarate + CO2 + NADH  (cytosol)
   Genes: WP_049673777.1

Carbohydrates and related molecules
1. Inositol catabolic reactions  lumped (INSCR)
   ATP + 2-Inosose → ADP + Dihydroxyacetone phosphate + 2 H+ + Malonate semialdehyde  (cytosol)
2. Methyl cis aconitase (MCA)
   2-Methylcitrate ⇌ Methylisocitrate  (cytosol)

Channel-type facilitator
1. Potassium transport out via proton antiport (Kt3r)
   Potassium [cytosol] + H+ [extracellular space] → H+ [cytosol] + Potassium [extracellular space]
   Genes: WP_049674776.1

Starch and sucrose metabolism
1. Alpha glucosidase (MALT), EC 3.2.1.20
   H2O + Maltose → 2 D-Glucose  (cytosol)
   Genes: WP_049676103.1

Photosynthesis
1. Mehler reaction (MEHLER), EC 1.6.3.2
   H+ + NADPH + 0.5 O2 → H2O + NADP+  (cytosol)
   Genes: WP_049676315.1

Inositol phosphate metabolism
1. Myo Inositol 1 phosphate synthase (MI1PS), EC 5.5.1.4
   D-Glucose 6-phosphate → 1D-myo-Inositol 1-phosphate  (cytosol)

1 2 Propanediol Catabolism
1. Methylmalonate-semialdehyde dehydrogenase (propanol) (MMSAD2), EC 1.2.1.87
   CoA + NAD+ + Propanal ⇌ H+ + NADH + Propanoyl-CoA  (cytosol)
   Genes: WP_049674932.1 or WP_082205370.1

Inositol Metabolism
1. Methylmalonate-semialdehyde dehydrogenase (malonic semialdehyde) (MMSAD3), EC 1.2.1.27
   CoA + Malonate semialdehyde + NAD+ → Acetyl-CoA + CO2 + NADH  (cytosol)
   Genes: WP_049674932.1 or WP_082205370.1

Mannitol Metabolism
1. Mannitol dehydrogenase (fructose) (MNLDH2), EC 1.1.1.67
   NAD+ + D-Mannitol → D-Fructose + H+ + NADH  (cytosol)
   Genes: WP_049673886.1
2. Mannitol dehydrogenase (MNLDHr), EC 1.1.1.255
   NAD+ + D-Mannitol ⇌ H+ + D-Mannose + NADH  (cytosol)
   Genes: WP_049673886.1

Nicotinate and nicotinamide metabolism
1. NAPRTase (NAPRT), EC 2.4.2.11
   H+ + Nicotinate + 5-Phospho-alpha-D-ribose 1-diphosphate → Nicotinate D-ribonucleotide + Diphosphate  (cytosol)
   Genes: WP_049674743.1

Purine metabolism
1. Nucleoside diphosphate kinase  ATPIDP (NDPK9), EC 2.7.4.6
   ATP + IDP → ADP + ITP  (cytosol)
   Genes: WP_049674324.1

Other
1. Ammomnium proton dissociation (NH3c)
   H+ + Ammonia ⇌ Ammonium  (cytosol)
   Genes: none (spontaneous)

Biomass and maintenance functions
1. Nucleoside-triphosphatase (ATP) (NTP1), EC 3.6.4.9
   ATP + H2O → ADP + H+ + Phosphate  (cytosol)
   Genes: WP_049676895.1 or WP_082205655.1
2. ATP maintenance requirement (ATPM), EC 3.6.1.15, 3.6.1.3, 3.6.1.5
   ATP + H2O → ADP + H+ + Phosphate  (cytosol)
   Genes: none (spontaneous)

Membrane bioenergetics
1. Nitrate reductase (NTR3B)
   2 H+ [cytosol] + Nitrate [cytosol] + Menaquinol 7 [cytosol] → H2O [cytosol] + Nitrite [cytosol] + 2 H+ [extracellular space] + Menaquinone 7 [cytosol]

TCA cycle
1. Pyruvate carboxylase (PC), EC 6.4.1.1
   ATP + Bicarbonate + Pyruvate → ADP + H+ + Oxaloacetate + Phosphate  (cytosol)
   Genes: WP_082205298.1
2. Pyruvate dehydrogenase (dihydrolipoamide dehydrogenase) reversible (PDHcr), EC 1.8.1.4
   NAD+ + Dihydrolipoamide → H+ + NADH + Lipoamide  (cytosol)
   Genes: WP_049675495.1

Gluconeogenesis
1. Pyruvate dehydrogenase (lipoamide) (PDHa), EC 1.2.4.1
   H+ + Pyruvate + Lipoamide → CO2 + S-Acetyldihydrolipoamide  (cytosol)
2. Pyruvate dehydrogenase (dihydrolipoamide) reversible (PDHbr), EC 2.3.1.12
   CoA + S-Acetyldihydrolipoamide ⇌ Acetyl-CoA + Dihydrolipoamide  (cytosol)

Vitamin B6 metabolism
1. Pyridoxine oxidase (PYDXNO), EC 1.4.3.5
   O2 + Pyridoxine → Hydrogen peroxide + Pyridoxal  (cytosol)

Raffinose Metabolism
1. Raffinose hydrolyzing enzyme (RAFH), EC 3.2.1.26
   H2O + Raffinose → D-Fructose + Melibiose  (cytosol)
   Genes: WP_082204994.1

Alanine, aspartate and glutamate metabolism
1. Serine-pyruvate aminotransferase (SPTc), EC 2.6.1.51
   Pyruvate + L-Serine ⇌ L-Alanine + Hydroxypyruvate  (cytosol)
   Genes: WP_049673130.1

SUCC transport
1. Succinate transport via ABC system (SUCCabc)
   ATP [cytosol] + H2O [cytosol] + Succinate [extracellular space] → ADP [cytosol] + H+ [cytosol] + Phosphate [cytosol] + Succinate [cytosol]
   Genes: WP_049674466.1

SUC transport
1. Sucrose transport in via ABC transport (SUCRabc)
   ATP [cytosol] + H2O [cytosol] + Sucrose [extracellular space] → ADP [cytosol] + H+ [cytosol] + Phosphate [cytosol] + Sucrose [cytosol]

Lipopolysaccharide biosynthesis
1. DTDP-4-dehydrorhamnose reductase (TDPDRRr), EC 1.1.1.133
   DTDP-L-rhamnose + NADP+ ⇌ DTDP-4-dehydro-6-deoxy-L-mannose + H+ + NADPH  (cytosol)
   Genes: WP_053111513.1

ATP-driven transport
1. L-threonine transport via ABC system (THRabc)
   ATP [cytosol] + H2O [cytosol] + L-Threonine [extracellular space] → ADP [cytosol] + H+ [cytosol] + Phosphate [cytosol] + L-Threonine [cytosol]
   Genes: WP_049674277.1 and WP_049674278.1 and WP_049674279.1 and WP_053111421.1 and WP_053111422.1

Glycine, serine, alanine, and threonine metabolism
1. Threonine aldolase (THRAi), EC 4.1.2.5
   L-Threonine → Acetaldehyde + Glycine  (cytosol)
   Genes: WP_049673482.1

Thiamine metabolism
1. Thiaminase (TMN), EC 3.5.99.2
   H2O + Thiamin → 4-Amino-5-hydroxymethyl-2-methylpyrimidine + 4-Methyl-5-(2-hydroxyethyl)-thiazole + H+  (cytosol)

Sulfur metabolism
1. Thiosulfate Reductase (TSULR3e), EC 2.8.1.3
   2 Reduced glutathione + Thiosulfate ⇌ Oxidized glutathione + Hydrogen sulfide + Sulfite  (cytosol)

Transport, ABC system
1. Urea transport via ABC system (periplasm) (UREAabcpp)
   ATP [cytosol] + H2O [cytosol] + Urea [periplasm] → ADP [cytosol] + H+ [cytosol] + Phosphate [cytosol] + Urea [cytosol]
   Genes: WP_049674236.1 and WP_049674237.1 and WP_049675396.1 and WP_049677595.1 and WP_053111486.1